L-methionine biosynthesis via de novo pathway in Teichococcus oryzae

Class: Amino-acid biosynthesis. Proteins placed by automatic annotation (unreviewed entries).

Sub-pathway: L-homocysteine from O-succinyl-L-homoserine
Step 1 of 1. Genes: metZ (F0Q34_11050, A0A5B2TGP4)
  O-succinyl-L-homoserine + hydrogen sulfide = L-homocysteine + succinate [RHEA:27826]

Sub-pathway: L-homoserine from L-aspartate
Step 1 of 3: aspartate kinase (EC 2.7.2.4). Genes: F0Q34_19645 (A0A5B2TBT0)
  L-aspartate + ATP = 4-phospho-L-aspartate + ADP [RHEA:23776]
Step 2 of 3: aspartate-semialdehyde dehydrogenase (EC 1.2.1.11). Genes: asd (F0Q34_00875, A0A5B2TL83), asd (F0Q34_02315, A0A5B2TM56)
  L-aspartate 4-semialdehyde + phosphate + NADP(+) = 4-phospho-L-aspartate + NADPH + H(+) [RHEA:24284]

Sub-pathway: L-methionine from L-homocysteine (MetH route)
Step 1 of 1: methionine synthase (EC 2.1.1.13). Genes: metH (F0Q34_06590, A0A5B2TIW1)
  (6S)-5-methyl-5,6,7,8-tetrahydrofolate + L-homocysteine = (6S)-5,6,7,8-tetrahydrofolate + L-methionine [RHEA:11172]

Sub-pathway: O-acetyl-L-homoserine from L-homoserine
Step 1 of 1: homoserine O-acetyltransferase (EC 2.3.1.31). Genes: metXA (F0Q34_00470, A0A5B2TIC7)
  L-homoserine + acetyl-CoA = O-acetyl-L-homoserine + CoA [RHEA:13701]

Not placed at a step:
Other members. Genes: F0Q34_13050 (A0A5B2TEP7)
